Organism: Thalassobaculum litoreum DSM 18839. Proteins placed by automatic annotation (unreviewed entries).

Member: D-alanine--D-alanine ligase (EC 6.3.2.4). Genes: ddl (SAMN05660686_02582, A0A8G2EVH9)
  2 D-alanine + ATP = D-alanyl-D-alanine + ADP + phosphate + H(+) [RHEA:11224]
Member: UDP-N-acetylmuramate dehydrogenase (EC 1.3.1.98). Genes: murB (SAMN05660686_02583, A0A8G2EZ01)
  UDP-N-acetyl-alpha-D-muramate + NADP(+) = UDP-N-acetyl-3-O-(1-carboxyvinyl)-alpha-D-glucosamine + NADPH + H(+) [RHEA:12248]
Member: UDP-N-acetylmuramoyl-L-alanine--D-glutamate ligase (EC 6.3.2.9). Genes: murD (SAMN05660686_02587, A0A8G2BI97)
  UDP-N-acetyl-alpha-D-muramoyl-L-alanine + D-glutamate + ATP = UDP-N-acetyl-alpha-D-muramoyl-L-alanyl-D-glutamate + ADP + phosphate + H(+) [RHEA:16429]
Member: UDP-N-acetylglucosamine 1-carboxyvinyltransferase (EC 2.5.1.7). Genes: murA (SAMN05660686_04856, A0A8G2BN18)
  phosphoenolpyruvate + UDP-N-acetyl-alpha-D-glucosamine = UDP-N-acetyl-3-O-(1-carboxyvinyl)-alpha-D-glucosamine + phosphate [RHEA:18681]
Member: UDP-N-acetylmuramate--L-alanine ligase (EC 6.3.2.8). Genes: murC (SAMN05660686_02584, A0A8G2EWL0)
  UDP-N-acetyl-alpha-D-muramate + L-alanine + ATP = UDP-N-acetyl-alpha-D-muramoyl-L-alanine + ADP + phosphate + H(+) [RHEA:23372]
Member: UDP-N-acetylmuramoyl-L-alanyl-D-glutamate--2,6-diaminopimelate ligase (EC 6.3.2.13). Genes: murE (SAMN05660686_02590, A0A8G2BI99)
  UDP-N-acetyl-alpha-D-muramoyl-L-alanyl-D-glutamate + meso-2,6-diaminopimelate + ATP = UDP-N-acetyl-alpha-D-muramoyl-L-alanyl-gamma-D-glutamyl-meso-2,6-diaminopimelate + ADP + phosphate + H(+) [RHEA:23676]
Member: peptidoglycan glycosyltransferase (EC 2.4.99.28). Genes: mrdB (SAMN05660686_01377, A0A8G2BFY5), SAMN05660686_03303 (A0A8G2BJN1), mtgA (SAMN05660686_03551, A0A8G2BM48), SAMN05660686_04463 (A0A8G2BMY1)
  [GlcNAc-(1->4)-Mur2Ac(oyl-L-Ala-gamma-D-Glu-L-Lys-D-Ala-D-Ala)](n)-di-trans,octa-cis-undecaprenyl diphosphate + beta-D-GlcNAc-(1->4)-Mur2Ac(oyl-L-Ala-gamma-D-Glu-L-Lys-D-Ala-D-Ala)-di-trans,octa-cis-undecaprenyl diphosphate = [GlcNAc-(1->4)-Mur2Ac(oyl-L-Ala-gamma-D-Glu-L-Lys-D-Ala-D-Ala)](n+1)-di-trans,octa-cis-undecaprenyl diphosphate + di-trans,octa-cis-undecaprenyl diphosphate + H(+) [RHEA:23708]
Member: UDP-N-acetylmuramoyl-tripeptide--D-alanyl-D-alanine ligase (EC 6.3.2.10). Genes: murF (SAMN05660686_02589, A0A8G2BID0)
  D-alanyl-D-alanine + UDP-N-acetyl-alpha-D-muramoyl-L-alanyl-gamma-D-glutamyl-meso-2,6-diaminopimelate + ATP = UDP-N-acetyl-alpha-D-muramoyl-L-alanyl-gamma-D-glutamyl-meso-2,6-diaminopimeloyl-D-alanyl-D-alanine + ADP + phosphate + H(+) [RHEA:28374]
Member: phospho-N-acetylmuramoyl-pentapeptide-transferase (EC 2.7.8.13). Genes: mraY (SAMN05660686_02588, A0A8G2BIA0)
  UDP-N-acetyl-alpha-D-muramoyl-L-alanyl-gamma-D-glutamyl-meso-2,6-diaminopimeloyl-D-alanyl-D-alanine + di-trans,octa-cis-undecaprenyl phosphate = di-trans,octa-cis-undecaprenyl diphospho-N-acetyl-alpha-D-muramoyl-L-alanyl-D-glutamyl-meso-2,6-diaminopimeloyl-D-alanyl-D-alanine + UMP [RHEA:28386]
Member: undecaprenyldiphospho-muramoylpentapeptide beta-N-acetylglucosaminyltransferase (EC 2.4.1.227). Genes: murG (SAMN05660686_02585, A0A8G2F3F2)
  di-trans,octa-cis-undecaprenyl diphospho-N-acetyl-alpha-D-muramoyl-L-alanyl-D-glutamyl-meso-2,6-diaminopimeloyl-D-alanyl-D-alanine + UDP-N-acetyl-alpha-D-glucosamine = di-trans,octa-cis-undecaprenyl diphospho-[N-acetyl-alpha-D-glucosaminyl-(1->4)]-N-acetyl-alpha-D-muramoyl-L-alanyl-D-glutamyl-meso-2,6-diaminopimeloyl-D-alanyl-D-alanine + UDP + H(+) [RHEA:31227]
Other members. Genes: murJ (SAMN05660686_02172, A0A8G2BHH2), SAMN05660686_04339 (A0A8G2BM28), SAMN05660686_00354 (A0A8G2EU27), SAMN05660686_03496 (A0A8G2EXC7)

Pathway: peptidoglycan biosynthesis (cell wall biogenesis) in Thalassobaculum litoreum DSM 18839.
